# C5-Branched dibasic acid metabolism - Mycobacterium tuberculosis H37Rv
KEGG pathway mtv00660
Organism: Mycobacterium tuberculosis H37Rv (Prokaryotes > Bacteria > Actinomycetota > Mycobacterium)
Projected from a reference pathway through KEGG orthologs, so not all of it need apply to this organism.
Class: Metabolism > Carbohydrate metabolism

## Isoleucine biosynthesis, pyruvate => 2-oxobutanoate (module M00535, partly present)
1) Pyruvate => (R)-2-Methylmalate. Reaction R07399. No gene is listed for this step.
2) (R)-2-Methylmalate <=> 2-Methylmaleate. (R)-2-Methylmalate <=> 2-Methylmaleate + H2O (R03896, EC 4.2.1.35). Catalysed by 3-isopropylmalate/(R)-2-methylmalate dehydratase large subunit: RVBD_2988c; 3-isopropylmalate/(R)-2-methylmalate dehydratase small subunit: RVBD_2987c.
3) 2-Methylmaleate <=> D-erythro-3-Methylmalate. 2-Methylmaleate + H2O <=> D-erythro-3-Methylmalate (R03898, EC 4.2.1.35). Catalysed by 3-isopropylmalate/(R)-2-methylmalate dehydratase large subunit: RVBD_2988c; 3-isopropylmalate/(R)-2-methylmalate dehydratase small subunit: RVBD_2987c.
4) D-erythro-3-Methylmalate <=> 2-Oxobutanoate. 2-Oxobutanoate + CO2 + NADH + H+ <=> D-erythro-3-Methylmalate + NAD+ (R00994, EC 1.1.1.85). Catalysed by 3-isopropylmalate dehydrogenase: RVBD_2995c.

## Further reactions
Pyruvate => (S)-2-Acetolactate. (S)-2-Acetolactate + CO2 <=> 2 Pyruvate (R00226, EC 2.2.1.6). Catalysed by acetolactate synthase I/II/III large subunit: RVBD_3003c, RVBD_3470c, RVBD_3509c; acetolactate synthase I/III small subunit: RVBD_3002c.
Itaconate <=> Itaconyl-CoA. ATP + Itaconate + CoA <=> ADP + Orthophosphate + Itaconyl-CoA (R02404, EC 6.2.1.5). Catalysed by succinyl-CoA synthetase alpha subunit: RVBD_0952; succinyl-CoA synthetase beta subunit: RVBD_0951.
